# Quorum sensing - Brevibacillus borstelensis
KEGG pathway bbor02024
Organism: Brevibacillus borstelensis (Prokaryotes > Bacteria > Bacilli > Brevibacillus)
Projected from a reference pathway through KEGG orthologs, so not all of it need apply to this organism.
Only part of this genome's gene assignments is listed here.
Class: Cellular Processes > Cellular community - prokaryotes

Interactions and regulation (reference wiring, genes placed by orthology)
- Key: -> activation, -| inhibition, => induced expression, =| repressed expression, --- binding, -+- dissociation, ..> indirect effect, -/- lost interaction, ... state change.
- RFB14_01665 [spo0F] -> spo0A (phosphorylation)

Genes
- trpE (RFB14_14585): anthranilate synthase component I [K01657; EC 4.1.3.27]
- RFB14_05525: long-chain fatty acid--CoA ligase [K01897; EC 6.2.1.3]
- RFB14_22310: class I adenylate-forming enzyme family protein [K01897; EC 6.2.1.3]
- RFB14_22675: ABC transporter ATP-binding protein [K01995]
- RFB14_02655: branched-chain amino acid ABC transporter substrate-binding protein [K01999]
- RFB14_16880: ABC transporter ATP-binding protein [K02031]
- RFB14_01665: response regulator [K02490]
- secA2 (RFB14_02280): preprotein translocase subunit SecA [K03070; EC 7.4.2.8]
- secE (RFB14_25490): preprotein translocase subunit SecE [K03073]
- secG (RFB14_03005): preprotein translocase subunit SecG [K03075]
- secY (RFB14_25290): preprotein translocase subunit SecY [K03076]
- ffh (RFB14_10920): signal recognition particle subunit SRP54 [K03106; EC 3.6.5.4]
- ftsY (RFB14_10910): fused signal recognition particle receptor [K03110]
- yajC (RFB14_17475): preprotein translocase subunit YajC [K03210]
- hfq (RFB14_11745): host factor-I protein [K03666]
- spo0A (RFB14_15290): two-component system, response regulator, stage 0 sporulation protein A [K07699]
- RFB14_13040: M4 family metallopeptidase [K08777; EC 3.4.24.-]
- RFB14_05290: DMT family transporter [K09936]
- ribD (RFB14_04860): diaminohydroxyphosphoribosylaminopyrimidine deaminase / 5-amino-6-(5-phosphoribosylamino)uracil reductase [K11752; EC 3.5.4.26, 1.1.1.193]
- secD (RFB14_17445): SecD/SecF fusion protein [K12257]
- RFB14_09435: peptide ABC transporter substrate-binding protein [K15580]
- RFB14_15085: peptide ABC transporter substrate-binding protein [K15580]
- RFB14_17015: peptide ABC transporter substrate-binding protein [K15580]
- RFB14_23405: peptide ABC transporter substrate-binding protein [K15580]
- RFB14_09445: ABC transporter permease [K15582]
